Spermidine biosynthesis in Paraburkholderia panacisoli

Class: Amine and polyamine biosynthesis. Proteins placed by automatic annotation (unreviewed entries).

Sub-pathway: spermidine from putrescine
Step 1 of 1: spermidine synthase (EC 2.5.1.16). Genes: speE (FVF58_29930, A0A5B0GNN7)
  S-adenosyl 3-(methylsulfanyl)propylamine + putrescine = S-methyl-5'-thioadenosine + spermidine + H(+) [RHEA:12721]
